# Nicotinate and nicotinamide metabolism - Klebsiella michiganensis E718
KEGG pathway koe00760
Organism: Klebsiella michiganensis E718 (Prokaryotes > Bacteria > Enterobacteria > Klebsiella)
Genes are placed on KEGG's reference pathway by orthology. The organism may not use every step.
Class: Metabolism > Metabolism of cofactors and vitamins

NAD biosynthesis, aspartate => quinolinate => NAD (module M00115, complete in this genome)
Step 1: L-Aspartate => Iminoaspartate. L-Aspartate + Oxygen <=> Iminoaspartate + Hydrogen peroxide (R00481, EC 1.4.3.16). Catalysed by L-aspartate oxidase: A225_4425.
Step 2: Iminoaspartate => Quinolinate. Quinolinate + 2 H2O + Orthophosphate <=> Iminoaspartate + Glycerone phosphate (R04292, EC 2.5.1.72). Catalysed by quinolinate synthase: A225_1777.
Step 3: Quinolinate => Nicotinate D-ribonucleotide. Nicotinate D-ribonucleotide + Diphosphate + CO2 <=> Quinolinate + 5-Phospho-alpha-D-ribose 1-diphosphate (R03348, EC 2.4.2.19). Catalysed by nicotinate-nucleotide pyrophosphorylase (carboxylating): A225_0911.
Step 4: Nicotinate D-ribonucleotide <=> Deamino-NAD+. ATP + Nicotinate D-ribonucleotide <=> Diphosphate + Deamino-NAD+ (R03005, EC 2.7.7.1, 2.7.7.18). Catalysed by nicotinate-nucleotide adenylyltransferase: A225_1669; HTH-type transcriptional regulator, transcriptional repressor of NAD biosynthesis genes: A225_0775.
Step 5: Deamino-NAD+ => NAD+. ATP + Deamino-NAD+ + Ammonia <=> AMP + Diphosphate + NAD+ (R00189, EC 6.3.1.5). Catalysed by NAD+ synthase: A225_2493.

Further reactions
  Succinate semialdehyde => Succinate. Succinate semialdehyde + NAD+ + H2O <=> Succinate + NADH + H+ (R00713, EC 1.2.1.16, 1.2.1.24). Catalysed by succinate-semialdehyde dehydrogenase / glutarate-semialdehyde dehydrogenase: A225_0698, A225_1082; succinate-semialdehyde dehydrogenase: A225_3111.
  Succinate semialdehyde => Succinate. Succinate semialdehyde + NADP+ + H2O <=> Succinate + NADPH + H+ (R00714, EC 1.2.1.16, 1.2.1.79). Catalysed by succinate-semialdehyde dehydrogenase / glutarate-semialdehyde dehydrogenase: A225_0698, A225_1082; succinate-semialdehyde dehydrogenase: A225_3111.
  Nicotinate D-ribonucleotide <=> Nicotinate. Nicotinate D-ribonucleotide + Diphosphate + ADP + Orthophosphate <=> Nicotinate + 5-Phospho-alpha-D-ribose 1-diphosphate + ATP + H2O + H+ (R01724, EC 6.3.4.21). Catalysed by nicotinate phosphoribosyltransferase: A225_2063.
  Nicotinate D-ribonucleotide => Nicotinate D-ribonucleoside. Nicotinate D-ribonucleotide + H2O <=> Nicotinate D-ribonucleoside + Orthophosphate (R03346, EC 3.1.3.5). Catalysed by 5'-nucleotidase: A225_1694; 5'/3'-nucleotidase: A225_0636, A225_4660; 5'-nucleotidase / UDP-sugar diphosphatase: A225_1345.
  Nicotinate D-ribonucleoside <=> Nicotinate. Nicotinate D-ribonucleoside + Orthophosphate <=> Nicotinate + alpha-D-Ribose 1-phosphate + H+ (R02295, EC 2.4.2.1). Catalysed by purine-nucleoside phosphorylase: A225_4269; purine-nucleoside phosphorylase: A225_0770.
  Deamino-NAD+ => Nicotinate D-ribonucleotide. Deamino-NAD+ + H2O <=> AMP + Nicotinate D-ribonucleotide (R03004, EC 3.6.1.22, 3.6.1.9). Catalysed by NAD+ diphosphatase: A225_0254; nucleoside triphosphate diphosphatase: A225_4692.
  Nicotinamide => Nicotinate. Nicotinamide + H2O <=> Nicotinate + Ammonia (R01268, EC 3.5.1.19). Catalysed by nicotinamidase/pyrazinamidase: A225_2465.
  NAD+ => Nicotinamide D-ribonucleotide. NAD+ + H2O <=> AMP + Nicotinamide D-ribonucleotide (R00103, EC 3.6.1.22, 3.6.1.9). Catalysed by NAD+ diphosphatase: A225_0254; nucleoside triphosphate diphosphatase: A225_4692.
  Nicotinamide D-ribonucleotide <=> NAD+. ATP + Nicotinamide D-ribonucleotide <=> Diphosphate + NAD+ (R00137, EC 2.7.7.1, 2.7.7.18). Catalysed by nicotinate-nucleotide adenylyltransferase: A225_1669; HTH-type transcriptional regulator, transcriptional repressor of NAD biosynthesis genes: A225_0775.
  NAD+ => NADP+. ATP + NAD+ <=> ADP + NADP+ (R00104, EC 2.7.1.23). Catalysed by NAD+ kinase: A225_4466.
  NAD+ <=> NADP+. NADPH + NAD+ <=> NADP+ + NADH (R00112, EC 1.6.1.1). Catalysed by NAD(P) transhydrogenase: A225_0116.
  NAD+ => Nicotinamide. NAD+ + Histone N6-acetyl-L-lysine + H2O <=> Nicotinamide + Histone-L-lysine + O-Acetyl-ADP-ribose + H+ (R10633, EC 2.3.1.286). Catalysed by NAD-dependent protein deacetylase/lipoamidase: A225_2338.
  NAD+ => Nicotinamide. NAD+ + Protein N6-acetyl-L-lysine + H2O <=> Nicotinamide + Protein lysine + O-Acetyl-ADP-ribose + H+ (R10634, EC 2.3.1.286). Catalysed by NAD-dependent protein deacetylase/lipoamidase: A225_2338.
  NAD+ <=> NADP+. NADPH + NAD+ + H+ <=> NADP+ + NADH + H+ (R13176, EC 7.1.1.1). Catalysed by proton-translocating NAD(P)+ transhydrogenase subunit alpha: A225_3240; proton-translocating NAD(P)+ transhydrogenase subunit beta: A225_3239.
  Nicotinamide D-ribonucleotide <=> Nicotinamide. Nicotinamide D-ribonucleotide + Diphosphate <=> Nicotinamide + 5-Phospho-alpha-D-ribose 1-diphosphate (R01271, EC 2.4.2.12). Catalysed by nicotinamide phosphoribosyltransferase: A225_5357.
  Nicotinamide D-ribonucleotide => Nicotinate D-ribonucleotide. Nicotinamide D-ribonucleotide + H2O <=> Nicotinate D-ribonucleotide + Ammonia (R02322, EC 3.5.1.42). Catalysed by nicotinamide-nucleotide amidase: A225_4558.
  Nicotinamide D-ribonucleotide => Nicotinamide-beta-riboside. Nicotinamide D-ribonucleotide + H2O <=> Nicotinamide-beta-riboside + Orthophosphate (R02323, EC 3.1.3.5). Catalysed by 5'-nucleotidase: A225_1694; 5'/3'-nucleotidase: A225_0636, A225_4660; 5'-nucleotidase / UDP-sugar diphosphatase: A225_1345.
  Nicotinamide-beta-riboside <=> Nicotinamide. Nicotinamide-beta-riboside + Orthophosphate <=> Nicotinamide + alpha-D-Ribose 1-phosphate (R02294, EC 2.4.2.1). Catalysed by purine-nucleoside phosphorylase: A225_4269; purine-nucleoside phosphorylase: A225_0770.
  Nicotinamide-beta-riboside => Nicotinamide D-ribonucleotide. ATP + Nicotinamide-beta-riboside <=> ADP + Nicotinamide D-ribonucleotide (R02324, EC 2.7.1.22). Catalysed by HTH-type transcriptional regulator, transcriptional repressor of NAD biosynthesis genes: A225_0775.

Compounds on the reference map, across all species
NAD+; NADP+; Pyruvate; Succinate; L-Aspartate; Glycerone phosphate; Fumarate; Nicotinamide; Propanoate; Succinate semialdehyde; Nicotinate; 4-Aminobutanoate; Nicotinamide D-ribonucleotide; Nicotine; Deamino-NAD+; 2,3-Dimethylmaleate; 6-Hydroxynicotinate; (S)-6-Hydroxynicotine; 2,5-Dihydroxypyridine; Nicotinate D-ribonucleotide; 6-Hydroxypseudooxynicotine; Maleic acid; Maleamate; Methylitaconate; 1-Methylnicotinamide; 2-Methyleneglutarate; (R)-6-Hydroxynicotine; 2,6-Dihydroxypyridine; Nicotinamide-beta-riboside; 2,3,6-Trihydroxypyridine; (2R,3S)-2,3-Dimethylmalate; Quinolinate; 6-Oxo-1,4,5,6-tetrahydronicotinate; Nicotinurate; Iminoaspartate; Nicotinate D-ribonucleoside; N1-Methyl-2-pyridone-5-carboxamide; N1-Methyl-4-pyridone-5-carboxamide; 1-Methylpyrrolinium; 2,6-Dihydroxynicotinate; 2,6-Dihydroxypseudooxynicotine; 4-Methylaminobutyrate; 2,6-Dihydroxy-N-methylmyosmine; Blue pigment; 2-Formylglutarate; (R)-Nicotine; (S)-2-(Hydroxymethyl)glutarate; N-Formylmaleamic acid; 4-Oxo-1-(3-pyridyl)-1-butanone; 3-Succinoylpyridine; 6-Hydroxy-3-succinoylpyridine; Pseudooxynicotine; 3,3'-Bipyridine-2,2',5,5',6,6'-hexol; 5-(N-Methyl-4,5-dihydro-1H-pyrrol-2-yl)pyridin-2-ol; N-Methylmyosmine

Modules complete in this genome
  NAD biosynthesis, aspartate => quinolinate => NAD (M00115)

Related pathways
  Citrate cycle (TCA cycle); Alanine, aspartate and glutamate metabolism; Tryptophan metabolism; Pyruvate metabolism; C5-Branched dibasic acid metabolism
